AGORA2 Brachyspira pilosicoli WesB: Thiamine metabolism
Organism: Brachyspira pilosicoli WesB
8 reactions and 14 genes.

reaction | equation | compartment | EC | gene rule | PMID
thiazole phosphate synthesis | ATP + L-cysteine + 1-deoxy-D-xylulose 5-phosphate + L-tyrosine => 4-Hydroxy-benzyl alcohol + 4-Methyl-5-(2-phosphoethyl)-thiazole + L-alanine + AMP + CO2 + H2O + H+ + Diphosphate | cytosol | - | unknown gene and (WP_014933675.1 or WESB_RS07665 or WESB_RS10255) and unknown genes | -
thiamine-phosphate diphosphorylase | 2-Methyl-4-amino-5-hydroxymethylpyrimidine diphosphate + 4-Methyl-5-(2-phosphoethyl)-thiazole + H+ => Diphosphate + Thiamin monophosphate | cytosol | 2.5.1.3 | WESB_RS09450 | -
thiamine-phosphate kinase | ATP + Thiamin monophosphate => ADP + Thiamine diphosphate | cytosol | 2.7.4.16 | WP_014932513.1 or WESB_RS03035 | -
Thiamine-phosphate diphosphorylase | 2-Methyl-4-amino-5-hydroxymethylpyrimidine diphosphate + 4-Methyl-5-[2-(phosphonooxy)ethyl]-1,3-thiazole-2-carboxylate + 2 H+ <=> CO2 + Diphosphate + Thiamin monophosphate | cytosol | - | 1161918.5.1403_5.peg | -
thiaminase | H2O + Thiamin => 4-Amino-5-hydroxymethyl-2-methylpyrimidine + 4-Methyl-5-(2-hydroxyethyl)-thiazole + H+ | cytosol | 3.5.99.2 | WP_014932332.1 or WESB_RS01790 or WESB_RS07640 | -
hydroxymethylpyrimidine kinase (ATP) | 4-Amino-5-hydroxymethyl-2-methylpyrimidine + ATP => 4-Amino-2-methyl-5-phosphomethylpyrimidine + ADP + H+ | cytosol | 2.7.1.49 | WESB_RS01905 | -
phosphomethylpyrimidine kinase | 4-Amino-2-methyl-5-phosphomethylpyrimidine + ATP => 2-Methyl-4-amino-5-hydroxymethylpyrimidine diphosphate + ADP | cytosol | 2.7.4.7 | 1161918.5.2254_18.peg | -
hydroxyethylthiazole kinase | 4-Methyl-5-(2-hydroxyethyl)-thiazole + ATP => 4-Methyl-5-(2-phosphoethyl)-thiazole + ADP + H+ | cytosol | 2.7.1.50 | WESB_RS04930 or WP_014932820.1 | -